Organism: Rattus norvegicus (translated from human by orthology)

Regulation collected from pathway and interaction resources:
- Binding partners, no direction known: Mad1l1 [HuRI, IntAct; PMID 25416956, 32296183]

Target: Lgalsl
Identifier: A0A8I6ABY4